Phosphatidylinositol signaling pathway in Bombus vosnesenskii

Class: Signal transduction. Proteins placed by automatic annotation (unreviewed entries).

Other members. Genes: LOC117236070 (A0A6J3KN45)
